Protoporphyrin-IX biosynthesis in Ectothiorhodospira mobilis

Class: Porphyrin-containing compound metabolism. Proteins placed by automatic annotation (unreviewed entries).

Sub-pathway: 5-aminolevulinate from L-glutamyl-tRNA(Glu)
Step 1 of 2: glutamyl-tRNA reductase (EC 1.2.1.70). Genes: hemA (SAMN05421721_12221, A0A1I4SUB7)
  (S)-4-amino-5-oxopentanoate + tRNA(Glu) + NADP(+) = L-glutamyl-tRNA(Glu) + NADPH + H(+) [RHEA:12344]
Step 2 of 2: glutamate-1-semialdehyde 2,1-aminomutase (EC 5.4.3.8). Genes: hemL (SAMN05421721_10114, A0A1I4P765)
  (S)-4-amino-5-oxopentanoate = 5-aminolevulinate [RHEA:14265]

Sub-pathway: coproporphyrinogen-III from 5-aminolevulinate
Step 1 of 4: porphobilinogen synthase (EC 4.2.1.24). Genes: SAMN05421721_10669 (A0A1I4R1B2)
  2 5-aminolevulinate = porphobilinogen + 2 H2O + H(+) [RHEA:24064]
Step 2 of 4: hydroxymethylbilane synthase (EC 2.5.1.61). Genes: hemC (SAMN05421721_10659, A0A1I4R0X3)
  4 porphobilinogen + H2O = hydroxymethylbilane + 4 NH4(+) [RHEA:13185]
Step 3 of 4: uroporphyrinogen-III synthase (EC 4.2.1.75). Genes: SAMN05421721_10658 (A0A1I4R1S1)
  hydroxymethylbilane = uroporphyrinogen III + H2O [RHEA:18965]
Step 4 of 4: uroporphyrinogen decarboxylase (EC 4.1.1.37). Genes: hemE (SAMN05421721_1265, A0A1I4SZM3)
  uroporphyrinogen III + 4 H(+) = coproporphyrinogen III + 4 CO2 [RHEA:19865]

Sub-pathway: protoporphyrinogen-IX from coproporphyrinogen-III (AdoMet route)
Step 1 of 1: coproporphyrinogen dehydrogenase (EC 1.3.98.3). Genes: SAMN05421721_103213 (A0A1I4Q786)
  coproporphyrinogen III + 2 S-adenosyl-L-methionine = protoporphyrinogen IX + 2 5'-deoxyadenosine + 2 L-methionine + 2 CO2 [RHEA:15425]
